Pathway: Fatty acid biosynthesis - Marinobacterium rhizophilum
KEGG pathway mrz00061
Organism: Marinobacterium rhizophilum (Prokaryotes > Bacteria > other Gammaproteobacteria > Marinobacterium)
Genes are placed on KEGG's reference pathway by orthology. The organism may not use every step.
Class: Metabolism > Lipid metabolism

Fatty acid biosynthesis, elongation (module M00083, complete in this genome):
(1) Acetyl-[acyl-carrier protein] + Malonyl-[acyl-carrier protein] => Acetoacetyl-[acp]. Acetyl-[acyl-carrier protein] + Malonyl-[acyl-carrier protein] <=> Acetoacetyl-[acp] + CO2 + Acyl-carrier protein (R04355, EC 2.3.1.179, 2.3.1.41). Catalysed by 3-oxoacyl-[acyl-carrier-protein] synthase I: fabB (KDW95_17735); 3-oxoacyl-[acyl-carrier-protein] synthase II: fabF (KDW95_07670).
(2) Acetoacetyl-[acp] <=> (3R)-3-Hydroxybutanoyl-[acyl-carrier protein]. (3R)-3-Hydroxybutanoyl-[acyl-carrier protein] + NADP+ <=> Acetoacetyl-[acp] + NADPH + H+ (R04533, EC 1.1.1.100). Catalysed by 3-oxoacyl-[acyl-carrier protein] reductase: KDW95_09510, KDW95_10205, KDW95_14130, KDW95_00305, KDW95_01175, fabG (KDW95_07680), KDW95_14090.
(3) (3R)-3-Hydroxybutanoyl-[acyl-carrier protein] <=> But-2-enoyl-[acyl-carrier protein]. (3R)-3-Hydroxybutanoyl-[acyl-carrier protein] <=> But-2-enoyl-[acyl-carrier protein] + H2O (R04428, EC 4.2.1.59). Catalysed by 3-hydroxyacyl-[acyl-carrier protein] dehydratase / trans-2-decenoyl-[acyl-carrier protein] isomerase: fabA (KDW95_17740); 3-hydroxyacyl-[acyl-carrier-protein] dehydratase: fabZ (KDW95_13375).
(4) But-2-enoyl-[acyl-carrier protein] <=> Butyryl-[acp]. Butyryl-[acp] + NAD+ <=> But-2-enoyl-[acyl-carrier protein] + NADH + H+ (R04429, EC 1.3.1.9). Catalysed by enoyl-[acyl-carrier protein] reductase I: fabI (KDW95_02550); enoyl-[acyl-carrier protein] reductase / trans-2-enoyl-CoA reductase (NAD+): KDW95_08795. Alternatively: Butyryl-[acp] + NADP+ <=> But-2-enoyl-[acyl-carrier protein] + NADPH + H+ (R04430, EC 1.3.1.10). Catalysed by enoyl-[acyl-carrier protein] reductase I: fabI.
(5) Butyryl-[acp] + Malonyl-[acyl-carrier protein] => 3-Oxohexanoyl-[acp]. Butyryl-[acp] + Malonyl-[acyl-carrier protein] <=> 3-Oxohexanoyl-[acp] + CO2 + Acyl-carrier protein (R04952, EC 2.3.1.179, 2.3.1.41). Catalysed by 3-oxoacyl-[acyl-carrier-protein] synthase I: fabB; 3-oxoacyl-[acyl-carrier-protein] synthase II: fabF.
(6) 3-Oxohexanoyl-[acp] <=> (3R)-3-Hydroxyhexanoyl-[acyl-carrier protein]. (3R)-3-Hydroxyhexanoyl-[acyl-carrier protein] + NADP+ <=> 3-Oxohexanoyl-[acp] + NADPH + H+ (R04953, EC 1.1.1.100). Catalysed by 3-oxoacyl-[acyl-carrier protein] reductase: KDW95_09510, KDW95_10205, KDW95_14130, KDW95_00305, KDW95_01175, fabG, KDW95_14090.
(7) (3R)-3-Hydroxyhexanoyl-[acyl-carrier protein] <=> trans-Hex-2-enoyl-[acp]. (3R)-3-Hydroxyhexanoyl-[acyl-carrier protein] <=> trans-Hex-2-enoyl-[acp] + H2O (R04954, EC 4.2.1.59). Catalysed by 3-hydroxyacyl-[acyl-carrier protein] dehydratase / trans-2-decenoyl-[acyl-carrier protein] isomerase: fabA; 3-hydroxyacyl-[acyl-carrier-protein] dehydratase: fabZ.
(8) trans-Hex-2-enoyl-[acp] <=> Hexanoyl-[acp]. Hexanoyl-[acp] + NAD+ <=> trans-Hex-2-enoyl-[acp] + NADH + H+ (R04955, EC 1.3.1.9). Catalysed by enoyl-[acyl-carrier protein] reductase I: fabI; enoyl-[acyl-carrier protein] reductase / trans-2-enoyl-CoA reductase (NAD+): KDW95_08795. Alternatively: Hexanoyl-[acp] + NADP+ <=> trans-Hex-2-enoyl-[acp] + NADPH + H+ (R04956, EC 1.3.1.10). Catalysed by enoyl-[acyl-carrier protein] reductase I: fabI.
(9) Hexanoyl-[acp] + Malonyl-[acyl-carrier protein] => 3-Oxooctanoyl-[acp]. Hexanoyl-[acp] + Malonyl-[acyl-carrier protein] <=> 3-Oxooctanoyl-[acp] + CO2 + Acyl-carrier protein (R04957, EC 2.3.1.179, 2.3.1.41). Catalysed by 3-oxoacyl-[acyl-carrier-protein] synthase I: fabB; 3-oxoacyl-[acyl-carrier-protein] synthase II: fabF.
(10) 3-Oxooctanoyl-[acp] <=> (3R)-3-Hydroxyoctanoyl-[acyl-carrier protein]. (3R)-3-Hydroxyoctanoyl-[acyl-carrier protein] + NADP+ <=> 3-Oxooctanoyl-[acp] + NADPH + H+ (R04536, EC 1.1.1.100). Catalysed by 3-oxoacyl-[acyl-carrier protein] reductase: KDW95_09510, KDW95_10205, KDW95_14130, KDW95_00305, KDW95_01175, fabG, KDW95_14090.
(11) (3R)-3-Hydroxyoctanoyl-[acyl-carrier protein] <=> trans-Oct-2-enoyl-[acp]. (3R)-3-Hydroxyoctanoyl-[acyl-carrier protein] <=> trans-Oct-2-enoyl-[acp] + H2O (R04537, EC 4.2.1.59). Catalysed by 3-hydroxyacyl-[acyl-carrier protein] dehydratase / trans-2-decenoyl-[acyl-carrier protein] isomerase: fabA; 3-hydroxyacyl-[acyl-carrier-protein] dehydratase: fabZ.
(12) trans-Oct-2-enoyl-[acp] <=> Octanoyl-[acp]. Octanoyl-[acp] + NAD+ <=> trans-Oct-2-enoyl-[acp] + NADH + H+ (R04958, EC 1.3.1.9). Catalysed by enoyl-[acyl-carrier protein] reductase I: fabI; enoyl-[acyl-carrier protein] reductase / trans-2-enoyl-CoA reductase (NAD+): KDW95_08795. Alternatively: Octanoyl-[acp] + NADP+ <=> trans-Oct-2-enoyl-[acp] + NADPH + H+ (R04959, EC 1.3.1.10). Catalysed by enoyl-[acyl-carrier protein] reductase I: fabI.
(13) Octanoyl-[acp] + Malonyl-[acyl-carrier protein] => 3-Oxodecanoyl-[acp]. Octanoyl-[acp] + Malonyl-[acyl-carrier protein] <=> 3-Oxodecanoyl-[acp] + CO2 + Acyl-carrier protein (R04960, EC 2.3.1.179, 2.3.1.41). Catalysed by 3-oxoacyl-[acyl-carrier-protein] synthase I: fabB; 3-oxoacyl-[acyl-carrier-protein] synthase II: fabF.
(14) 3-Oxodecanoyl-[acp] <=> (3R)-3-Hydroxydecanoyl-[acyl-carrier protein]. (3R)-3-Hydroxydecanoyl-[acyl-carrier protein] + NADP+ <=> 3-Oxodecanoyl-[acp] + NADPH (R04534, EC 1.1.1.100). Catalysed by 3-oxoacyl-[acyl-carrier protein] reductase: KDW95_09510, KDW95_10205, KDW95_14130, KDW95_00305, KDW95_01175, fabG, KDW95_14090.
(15) (3R)-3-Hydroxydecanoyl-[acyl-carrier protein] <=> trans-Dec-2-enoyl-[acp]. (3R)-3-Hydroxydecanoyl-[acyl-carrier protein] <=> trans-Dec-2-enoyl-[acp] + H2O (R04535, EC 4.2.1.59). Catalysed by 3-hydroxyacyl-[acyl-carrier protein] dehydratase / trans-2-decenoyl-[acyl-carrier protein] isomerase: fabA; 3-hydroxyacyl-[acyl-carrier-protein] dehydratase: fabZ.
(16) trans-Dec-2-enoyl-[acp] <=> Decanoyl-[acp]. Decanoyl-[acp] + NAD+ <=> trans-Dec-2-enoyl-[acp] + NADH + H+ (R04961, EC 1.3.1.9). Catalysed by enoyl-[acyl-carrier protein] reductase I: fabI; enoyl-[acyl-carrier protein] reductase / trans-2-enoyl-CoA reductase (NAD+): KDW95_08795. Alternatively: Decanoyl-[acp] + NADP+ <=> trans-Dec-2-enoyl-[acp] + NADPH + H+ (R04962, EC 1.3.1.10). Catalysed by enoyl-[acyl-carrier protein] reductase I: fabI.
(17) Decanoyl-[acp] + Malonyl-[acyl-carrier protein] => 3-Oxododecanoyl-[acp]. Decanoyl-[acp] + Malonyl-[acyl-carrier protein] <=> 3-Oxododecanoyl-[acp] + CO2 + Acyl-carrier protein (R04963, EC 2.3.1.179, 2.3.1.41). Catalysed by 3-oxoacyl-[acyl-carrier-protein] synthase I: fabB; 3-oxoacyl-[acyl-carrier-protein] synthase II: fabF.
(18) 3-Oxododecanoyl-[acp] <=> (3R)-3-Hydroxydodecanoyl-[acyl-carrier protein]. (3R)-3-Hydroxydodecanoyl-[acyl-carrier protein] + NADP+ <=> 3-Oxododecanoyl-[acp] + NADPH + H+ (R04964, EC 1.1.1.100). Catalysed by 3-oxoacyl-[acyl-carrier protein] reductase: KDW95_09510, KDW95_10205, KDW95_14130, KDW95_00305, KDW95_01175, fabG, KDW95_14090.
(19) (3R)-3-Hydroxydodecanoyl-[acyl-carrier protein] <=> trans-Dodec-2-enoyl-[acp]. (3R)-3-Hydroxydodecanoyl-[acyl-carrier protein] <=> trans-Dodec-2-enoyl-[acp] + H2O (R04965, EC 4.2.1.59). Catalysed by 3-hydroxyacyl-[acyl-carrier protein] dehydratase / trans-2-decenoyl-[acyl-carrier protein] isomerase: fabA; 3-hydroxyacyl-[acyl-carrier-protein] dehydratase: fabZ.
(20) trans-Dodec-2-enoyl-[acp] <=> Dodecanoyl-[acyl-carrier protein]. Dodecanoyl-[acyl-carrier protein] + NAD+ <=> trans-Dodec-2-enoyl-[acp] + NADH + H+ (R04724, EC 1.3.1.9). Catalysed by enoyl-[acyl-carrier protein] reductase I: fabI; enoyl-[acyl-carrier protein] reductase / trans-2-enoyl-CoA reductase (NAD+): KDW95_08795. Alternatively: Dodecanoyl-[acyl-carrier protein] + NADP+ <=> trans-Dodec-2-enoyl-[acp] + NADPH + H+ (R04725, EC 1.3.1.10). Catalysed by enoyl-[acyl-carrier protein] reductase I: fabI.
(21) Dodecanoyl-[acyl-carrier protein] + Malonyl-[acyl-carrier protein] => 3-Oxotetradecanoyl-[acp]. Dodecanoyl-[acyl-carrier protein] + Malonyl-[acyl-carrier protein] <=> 3-Oxotetradecanoyl-[acp] + CO2 + Acyl-carrier protein (R04726, EC 2.3.1.179, 2.3.1.41). Catalysed by 3-oxoacyl-[acyl-carrier-protein] synthase I: fabB; 3-oxoacyl-[acyl-carrier-protein] synthase II: fabF.
(22) 3-Oxotetradecanoyl-[acp] <=> (3R)-3-Hydroxytetradecanoyl-[acyl-carrier protein]. (3R)-3-Hydroxytetradecanoyl-[acyl-carrier protein] + NADP+ <=> 3-Oxotetradecanoyl-[acp] + NADPH + H+ (R04566, EC 1.1.1.100). Catalysed by 3-oxoacyl-[acyl-carrier protein] reductase: KDW95_09510, KDW95_10205, KDW95_14130, KDW95_00305, KDW95_01175, fabG, KDW95_14090.
(23) (3R)-3-Hydroxytetradecanoyl-[acyl-carrier protein] <=> trans-Tetradec-2-enoyl-[acp]. (3R)-3-Hydroxytetradecanoyl-[acyl-carrier protein] <=> trans-Tetradec-2-enoyl-[acp] + H2O (R04568, EC 4.2.1.59). Catalysed by 3-hydroxyacyl-[acyl-carrier protein] dehydratase / trans-2-decenoyl-[acyl-carrier protein] isomerase: fabA; 3-hydroxyacyl-[acyl-carrier-protein] dehydratase: fabZ.
(24) trans-Tetradec-2-enoyl-[acp] <=> Tetradecanoyl-[acp]. Tetradecanoyl-[acp] + NAD+ <=> trans-Tetradec-2-enoyl-[acp] + NADH + H+ (R04966, EC 1.3.1.9). Catalysed by enoyl-[acyl-carrier protein] reductase I: fabI; enoyl-[acyl-carrier protein] reductase / trans-2-enoyl-CoA reductase (NAD+): KDW95_08795. Alternatively: Tetradecanoyl-[acp] + NADP+ <=> trans-Tetradec-2-enoyl-[acp] + NADPH + H+ (R04967, EC 1.3.1.10). Catalysed by enoyl-[acyl-carrier protein] reductase I: fabI.
(25) Tetradecanoyl-[acp] + Malonyl-[acyl-carrier protein] => 3-Oxohexadecanoyl-[acp]. Tetradecanoyl-[acp] + Malonyl-[acyl-carrier protein] <=> 3-Oxohexadecanoyl-[acp] + CO2 + Acyl-carrier protein (R04968, EC 2.3.1.179, 2.3.1.41). Catalysed by 3-oxoacyl-[acyl-carrier-protein] synthase I: fabB; 3-oxoacyl-[acyl-carrier-protein] synthase II: fabF.
(26) 3-Oxohexadecanoyl-[acp] <=> (3R)-3-Hydroxypalmitoyl-[acyl-carrier protein]. (3R)-3-Hydroxypalmitoyl-[acyl-carrier protein] + NADP+ <=> 3-Oxohexadecanoyl-[acp] + NADPH + H+ (R04543, EC 1.1.1.100). Catalysed by 3-oxoacyl-[acyl-carrier protein] reductase: KDW95_09510, KDW95_10205, KDW95_14130, KDW95_00305, KDW95_01175, fabG, KDW95_14090.
(27) (3R)-3-Hydroxypalmitoyl-[acyl-carrier protein] <=> trans-Hexadec-2-enoyl-[acp]. (3R)-3-Hydroxypalmitoyl-[acyl-carrier protein] <=> trans-Hexadec-2-enoyl-[acp] + H2O (R04544, EC 4.2.1.59). Catalysed by 3-hydroxyacyl-[acyl-carrier protein] dehydratase / trans-2-decenoyl-[acyl-carrier protein] isomerase: fabA; 3-hydroxyacyl-[acyl-carrier-protein] dehydratase: fabZ.
(28) trans-Hexadec-2-enoyl-[acp] <=> Hexadecanoyl-[acp]. Hexadecanoyl-[acp] + NAD+ <=> trans-Hexadec-2-enoyl-[acp] + NADH + H+ (R04969, EC 1.3.1.9). Catalysed by enoyl-[acyl-carrier protein] reductase I: fabI; enoyl-[acyl-carrier protein] reductase / trans-2-enoyl-CoA reductase (NAD+): KDW95_08795. Alternatively: Hexadecanoyl-[acp] + NADP+ <=> trans-Hexadec-2-enoyl-[acp] + NADPH + H+ (R04970, EC 1.3.1.10). Catalysed by enoyl-[acyl-carrier protein] reductase I: fabI.

Fatty acid biosynthesis, initiation (module M00082, complete in this genome):
(1) Acetyl-CoA <=> Malonyl-CoA. ATP + Acetyl-CoA + HCO3- <=> ADP + Orthophosphate + Malonyl-CoA (R00742, EC 6.4.1.2). Catalysed by acetyl-CoA carboxylase, biotin carboxylase subunit: accC (KDW95_21760); acetyl-CoA carboxylase carboxyl transferase subunit alpha: accA (KDW95_13350); acetyl-CoA carboxylase carboxyl transferase subunit beta: KDW95_06290; acetyl-CoA carboxylase biotin carboxyl carrier protein: KDW95_21765.
(2) Malonyl-CoA => Malonyl-[acyl-carrier protein]. Malonyl-CoA + Acyl-carrier protein <=> CoA + Malonyl-[acyl-carrier protein] (R01626, EC 2.3.1.39). Catalysed by [acyl-carrier-protein] S-malonyltransferase: fabD (KDW95_07685).
(3) From the substrate of step 1: Acetyl-CoA => Acetyl-[acyl-carrier protein]. Reaction R01624. No gene is listed for this step.
(4) Acetyl-[acyl-carrier protein] + Malonyl-[acyl-carrier protein] => Acetoacetyl-[acp]. Reaction R04355 (fabB, fabF), as in step 1 of module M00083.
- Alternative to steps 3-4: Acetyl-CoA + Malonyl-[acyl-carrier protein] => Acetoacetyl-[acp]. Acetyl-CoA + Malonyl-[acyl-carrier protein] <=> Acetoacetyl-[acp] + CoA + CO2 (R10707, EC 2.3.1.180). Catalysed by acetoacetyl-[acyl-carrier protein] synthase: KDW95_13470.

Further reactions:
- Hexadecanoic acid => Palmitoyl-CoA. ATP + Hexadecanoic acid + CoA <=> AMP + Palmitoyl-CoA + Diphosphate (R01280, EC 6.2.1.3). Catalysed by long-chain-fatty-acid---CoA ligase: KDW95_12375.
- Acyl-[acyl-carrier protein] + Malonyl-[acyl-carrier protein] => 3-Oxoacyl-[acyl-carrier protein]. Acyl-[acyl-carrier protein] + Malonyl-[acyl-carrier protein] <=> 3-Oxoacyl-[acyl-carrier protein] + CO2 + Acyl-carrier protein (R02768, EC 2.3.1.179, 2.3.1.41). Catalysed by 3-oxoacyl-[acyl-carrier-protein] synthase I: fabB; 3-oxoacyl-[acyl-carrier-protein] synthase II: fabF.
- 3-Oxoacyl-[acyl-carrier protein] <=> (3R)-3-Hydroxyacyl-[acyl-carrier protein]. (3R)-3-Hydroxyacyl-[acyl-carrier protein] + NADP+ <=> 3-Oxoacyl-[acyl-carrier protein] + NADPH + H+ (R02767, EC 1.1.1.100). Catalysed by 3-oxoacyl-[acyl-carrier protein] reductase: KDW95_09510, KDW95_10205, KDW95_14130, KDW95_00305, KDW95_01175, fabG, KDW95_14090.
- (3R)-3-Hydroxyacyl-[acyl-carrier protein] <=> trans-2,3-Dehydroacyl-[acyl-carrier protein]. (3R)-3-Hydroxyacyl-[acyl-carrier protein] <=> trans-2,3-Dehydroacyl-[acyl-carrier protein] + H2O (R10208, EC 4.2.1.59). Catalysed by 3-hydroxyacyl-[acyl-carrier protein] dehydratase / trans-2-decenoyl-[acyl-carrier protein] isomerase: fabA; 3-hydroxyacyl-[acyl-carrier-protein] dehydratase: fabZ.
- trans-2,3-Dehydroacyl-[acyl-carrier protein] <=> Acyl-[acyl-carrier protein]. Acyl-[acyl-carrier protein] + NAD+ <=> trans-2,3-Dehydroacyl-[acyl-carrier protein] + NADH + H+ (R01403, EC 1.3.1.9). Catalysed by enoyl-[acyl-carrier protein] reductase I: fabI; enoyl-[acyl-carrier protein] reductase / trans-2-enoyl-CoA reductase (NAD+): KDW95_08795.
- trans-2,3-Dehydroacyl-[acyl-carrier protein] <=> Acyl-[acyl-carrier protein]. Acyl-[acyl-carrier protein] + NADP+ <=> trans-2,3-Dehydroacyl-[acyl-carrier protein] + NADPH + H+ (R01404, EC 1.3.1.10). Catalysed by enoyl-[acyl-carrier protein] reductase I: fabI.
- Hexadecanoyl-[acp] + Malonyl-[acyl-carrier protein] => 3-Oxostearoyl-[acp]. Hexadecanoyl-[acp] + Malonyl-[acyl-carrier protein] <=> 3-Oxostearoyl-[acp] + Acyl-carrier protein + CO2 (R07762, EC 2.3.1.179, 2.3.1.41). Catalysed by 3-oxoacyl-[acyl-carrier-protein] synthase I: fabB; 3-oxoacyl-[acyl-carrier-protein] synthase II: fabF.
- 3-Oxostearoyl-[acp] <=> (3R)-3-Hydroxyoctadecanoyl-[acyl-carrier protein]. 3-Oxostearoyl-[acp] + NADPH + H+ <=> (3R)-3-Hydroxyoctadecanoyl-[acyl-carrier protein] + NADP+ (R07763, EC 1.1.1.100). Catalysed by 3-oxoacyl-[acyl-carrier protein] reductase: KDW95_09510, KDW95_10205, KDW95_14130, KDW95_00305, KDW95_01175, fabG, KDW95_14090.
- (3R)-3-Hydroxyoctadecanoyl-[acyl-carrier protein] <=> (2E)-Octadecenoyl-[acp]. (3R)-3-Hydroxyoctadecanoyl-[acyl-carrier protein] <=> (2E)-Octadecenoyl-[acp] + H2O (R07764, EC 2.3.1.-, 4.2.1.-). Catalysed by 3-hydroxyacyl-[acyl-carrier-protein] dehydratase: fabZ.
- (2E)-Octadecenoyl-[acp] <=> Octadecanoyl-[acyl-carrier protein]. (2E)-Octadecenoyl-[acp] + NADH + H+ <=> Octadecanoyl-[acyl-carrier protein] + NAD+ (R07765, EC 1.3.1.9). Catalysed by enoyl-[acyl-carrier protein] reductase I: fabI.
- trans-Dec-2-enoyl-[acp] <=> cis-Dec-3-enoyl-[acp] (R07639, EC 5.3.3.14). Catalysed by 3-hydroxyacyl-[acyl-carrier protein] dehydratase / trans-2-decenoyl-[acyl-carrier protein] isomerase: fabA.
- Long-chain fatty acid => Long-chain acyl-CoA. ATP + Long-chain fatty acid + CoA <=> AMP + Diphosphate + Long-chain acyl-CoA (R00390, EC 6.2.1.3). Catalysed by long-chain-fatty-acid---CoA ligase: KDW95_12375.

Compounds on the reference map, across all species:
Acetyl-CoA; Malonyl-CoA; Palmitoyl-CoA; Acyl-[acyl-carrier protein]; Acyl-carrier protein; Hexadecanoic acid; Malonate; Long-chain fatty acid; 3-Oxoacyl-[acyl-carrier protein]; trans-2,3-Dehydroacyl-[acyl-carrier protein]; (9Z)-Octadecenoic acid; Oleoyl-[acyl-carrier protein]; Malonyl-[acyl-carrier protein]; (3R)-3-Hydroxyacyl-[acyl-carrier protein]; Octadecanoic acid; Decanoic acid; Dodecanoic acid; Long-chain acyl-CoA; Acetyl-[acyl-carrier protein]; Octadecanoyl-[acyl-carrier protein]; cis-Dec-3-enoyl-[acp]; But-2-enoyl-[acyl-carrier protein]; (3R)-3-Hydroxybutanoyl-[acyl-carrier protein]; (3R)-3-Hydroxydecanoyl-[acyl-carrier protein]; (3R)-3-Hydroxyoctanoyl-[acyl-carrier protein]; (3R)-3-Hydroxypalmitoyl-[acyl-carrier protein]; (3R)-3-Hydroxytetradecanoyl-[acyl-carrier protein]; Dodecanoyl-[acyl-carrier protein]; Acetoacetyl-[acp]; Butyryl-[acp]; 3-Oxohexanoyl-[acp]; (3R)-3-Hydroxyhexanoyl-[acyl-carrier protein]; trans-Hex-2-enoyl-[acp]; Hexanoyl-[acp]; 3-Oxooctanoyl-[acp]; trans-Oct-2-enoyl-[acp]; Octanoyl-[acp]; 3-Oxodecanoyl-[acp]; trans-Dec-2-enoyl-[acp]; Decanoyl-[acp]; 3-Oxododecanoyl-[acp]; (3R)-3-Hydroxydodecanoyl-[acyl-carrier protein]; trans-Dodec-2-enoyl-[acp]; 3-Oxotetradecanoyl-[acp]; trans-Tetradec-2-enoyl-[acp]; Tetradecanoyl-[acp]; 3-Oxohexadecanoyl-[acp]; trans-Hexadec-2-enoyl-[acp]; Hexadecanoyl-[acp]; Octanoic acid; Tetradecanoic acid; (9Z)-Hexadecenoic acid; 3-Oxostearoyl-[acp]; (3R)-3-Hydroxyoctadecanoyl-[acyl-carrier protein]; (2E)-Octadecenoyl-[acp]; Hexadecenoyl-[acyl-carrier protein]; Long-chain acyl-[acyl-carrier protein]; n-7 Unsaturated acyl-[acyl-carrier protein]

Modules complete in this genome:
- beta-Oxidation, acyl-CoA synthesis (M00086)
- Fatty acid biosynthesis, initiation (M00082)
- Fatty acid biosynthesis, elongation (M00083)

Related pathways:
- Citrate cycle (TCA cycle); Fatty acid degradation; beta-Alanine metabolism; Glycerolipid metabolism; Glycerophospholipid metabolism; Pyruvate metabolism; Lipoic acid metabolism
